Organism: Canis lupus familiaris

Receptors in cell-cell communication lists:
1. CRHR2: listed by ConnectomeDB2025; inferred from the human pair; PMID 11226328, 11329063, 11416224, 15450949

Ligand: UCN2